MapMan bin: RNA processing > organelle machinery > ribonuclease activities > endoribonuclease (CSP41)
Species: Lonicera japonica
Database: MapMan bin assignment (PLAZA 5.0)
Identifier: 16.11.1.5
Parent bin: RNA processing > organelle machinery > ribonuclease activities

Genes assigned to this bin (2):
- Lj2A1172T39
- Lju99A11T81
